One subsystem of Lelliottia_amnigena_S10_bc10_testmultiplegenomes (TheMEMOLab/SalmonMicrobialGenomeAtlas_SMGA), a genome-scale metabolic model of Lelliottia amnigena: 14 reactions and 11 genes.

- Glyceraldehyde 3-phosphate + proton + Pyruvate => Carbon dioxide + 1-deoxy-D-xylulose 5-phosphate in the cytosol. 1-deoxy-D-xylulose 5-phosphate synthase (EC 2.2.1.7), encoded by Lelliottia_amnigena_S10_bc10__testmultiplegenomes.RAST.CDS.3857 or Lelliottia_amnigena_S10_bc10__testmultiplegenomes.RAST.CDS.3858.
- 1-deoxy-D-xylulose 5-phosphate + proton + Nicotinamide adenine dinucleotide phosphate - reduced <=> 2-C-methyl-D-erythritol 4-phosphate + Nicotinamide adenine dinucleotide phosphate in the cytosol. 1-deoxy-D-xylulose reductoisomerase, reversible, encoded by Lelliottia_amnigena_S10_bc10__testmultiplegenomes.RAST.CDS.3714 or Lelliottia_amnigena_S10_bc10__testmultiplegenomes.RAST.CDS.3713.
- 2-C-methyl-D-erythritol 4-phosphate + CTP + proton => 4-(cytidine 5-diphospho)-2-C-methyl-D-erythritol + Diphosphate in the cytosol. 2-C-methyl-D-erythritol 4-phosphate cytidylyltransferase (EC 2.7.7.60), encoded by Lelliottia_amnigena_S10_bc10__testmultiplegenomes.RAST.CDS.1706.
- 4-(cytidine 5-diphospho)-2-C-methyl-D-erythritol + ATP => 2-phospho-4-(cytidine 5-diphospho)-2-C-methyl-D-erythritol + ADP + proton in the cytosol. 4-(cytidine 5-diphospho)-2-C-methyl-D-erythritol kinase (EC 2.7.1.148), encoded by Lelliottia_amnigena_S10_bc10__testmultiplegenomes.RAST.CDS.452.
- 2-phospho-4-(cytidine 5-diphospho)-2-C-methyl-D-erythritol => 2-C-methyl-D-erythritol 2,4-cyclodiphosphate + CMP in the cytosol. 2-C-methyl-D-erythritol 2,4-cyclodiphosphate synthase (EC 4.6.1.12), encoded by Lelliottia_amnigena_S10_bc10__testmultiplegenomes.RAST.CDS.1705.
- 2-C-methyl-D-erythritol 2,4-cyclodiphosphate + Nicotinamide adenine dinucleotide - reduced => 1-hydroxy-2-methyl-2-(E)-butenyl 4-diphosphate + Water + Nicotinamide adenine dinucleotide in the cytosol. 2C-methyl-D-erythritol 2,4 cyclodiphosphate dehydratase, no gene assigned.
- 1-hydroxy-2-methyl-2-(E)-butenyl 4-diphosphate + proton + Nicotinamide adenine dinucleotide - reduced => Dimethylallyl diphosphate + Water + Nicotinamide adenine dinucleotide in the cytosol. 1-hydroxy-2-methyl-2-(E)-butenyl 4-diphosphate reductase (dmpp) (EC 1.17.1.2), encoded by Lelliottia_amnigena_S10_bc10__testmultiplegenomes.RAST.CDS.3571.
- 1-hydroxy-2-methyl-2-(E)-butenyl 4-diphosphate + proton + Nicotinamide adenine dinucleotide phosphate - reduced => Water + Isopentenyl diphosphate + Nicotinamide adenine dinucleotide phosphate in the cytosol. isopentenyl-diphosphateNAD(P)+ oxidoreductase, encoded by Lelliottia_amnigena_S10_bc10__testmultiplegenomes.RAST.CDS.3571.
- 2-trans,6-trans,10-trans-geranylgeranyl diphosphate(3-) + Isopentenyl diphosphate => all-trans-Pentaprenyl diphosphate + Diphosphate in the cytosol. geranylgeranyltranstransferase (EC 2.5.1.81), encoded by Lelliottia_amnigena_S10_bc10__testmultiplegenomes.RAST.CDS.2185.
- Isopentenyl diphosphate + all-trans-Pentaprenyl diphosphate => all-trans-Hexaprenyl diphosphate + Diphosphate in the cytosol. trans-pentaprenyltranstransferase (EC 2.5.1.-), encoded by Lelliottia_amnigena_S10_bc10__testmultiplegenomes.RAST.CDS.2185.
- all-trans-Hexaprenyl diphosphate + Isopentenyl diphosphate => all-trans-Heptaprenyl diphosphate + Diphosphate in the cytosol. trans-hexaprenyltranstransferase (EC 2.5.1.-), encoded by Lelliottia_amnigena_S10_bc10__testmultiplegenomes.RAST.CDS.2185.
- 7 Isopentenyl diphosphate + trans,trans,cis-Geranylgeranyl diphosphate => 7 Diphosphate + Undecaprenyl diphosphate in the cytosol. di-trans,poly-cis-Decaprenyl-diphosphate:isopentenyl-diphosphate, no gene assigned.
- ATP + 1-deoxy-D-xylulose => ADP + 1-deoxy-D-xylulose 5-phosphate + proton in the cytosol. 1-Deoxy-D-xylulose kinase (EC 2.7.1), encoded by Lelliottia_amnigena_S10_bc10__testmultiplegenomes.RAST.CDS.3046.
- 4-hydroxybenzoate + all-trans-Nonaprenyl diphosphate; solanesyl diphosphate <=> Nonaprenyl-4-hydroxybenzoate + Diphosphate in the cytosol. solanesyl-diphosphate:4-hydroxybenzoate nonaprenyltransferase, encoded by Lelliottia_amnigena_S10_bc10__testmultiplegenomes.RAST.CDS.3148.

Genes: Lelliottia_amnigena_S10_bc10__testmultiplegenomes.RAST.CDS.452, Lelliottia_amnigena_S10_bc10__testmultiplegenomes.RAST.CDS.3571, Lelliottia_amnigena_S10_bc10__testmultiplegenomes.RAST.CDS.3714, Lelliottia_amnigena_S10_bc10__testmultiplegenomes.RAST.CDS.3713, Lelliottia_amnigena_S10_bc10__testmultiplegenomes.RAST.CDS.3857, Lelliottia_amnigena_S10_bc10__testmultiplegenomes.RAST.CDS.3858, Lelliottia_amnigena_S10_bc10__testmultiplegenomes.RAST.CDS.3046, Lelliottia_amnigena_S10_bc10__testmultiplegenomes.RAST.CDS.2185, Lelliottia_amnigena_S10_bc10__testmultiplegenomes.RAST.CDS.1705, Lelliottia_amnigena_S10_bc10__testmultiplegenomes.RAST.CDS.1706, Lelliottia_amnigena_S10_bc10__testmultiplegenomes.RAST.CDS.3148

Subsystem: Terpenoid backbone biosynthesis